# Lipid metabolism > lipid degradation > triacylglycerol lipase activities > diacyl-/triacylglycerol lipase activities > lipase (LIP)

Organism: Oryza sativa ssp. japonica
Source: MapMan bin assignment (PLAZA 5.0)

Genes assigned to this bin (4):
- LOC4346369 (triacylglycerol lipase 1)
- LOC4341600 (triacylglycerol lipase 2)
- LOC107275667 (triacylglycerol lipase 2)
- LOC4346120 (triacylglycerol lipase 2)

Identifier: 5.7.1.2.2
Parent bin: Lipid metabolism > lipid degradation > triacylglycerol lipase activities > diacyl-/triacylglycerol lipase activities
